Glycerolipid metabolism - Actinoalloteichus hoggarensis
KEGG pathway ahg00561
Organism: Actinoalloteichus hoggarensis (Prokaryotes > Bacteria > Actinomycetota > Actinoalloteichus)
Projected from a reference pathway through KEGG orthologs, so not all of it need apply to this organism.
Class: Metabolism > Lipid metabolism

Reactions
1-Acyl-sn-glycerol 3-phosphate => Phosphatidate. Phosphatidate + CoA <=> 1-Acyl-sn-glycerol 3-phosphate + Acyl-CoA (R02241, EC 2.3.1.51). Catalysed by 1-acyl-sn-glycerol-3-phosphate acyltransferase: plsC1 (AHOG_07835), plsC2 (AHOG_09465), plsC4 (AHOG_22795).
1,2-Diacyl-sn-glycerol => Triacylglycerol. Triacylglycerol + CoA <=> 1,2-Diacyl-sn-glycerol + Acyl-CoA (R02251, EC 2.3.1.20). Catalysed by wax synthase / diacylglycerol O-acyltransferase: tgs3 (AHOG_24410).
sn-Glycerol 3-phosphate => Glycerol. sn-Glycerol 3-phosphate + H2O <=> Glycerol + Orthophosphate (R00841, EC 3.1.3.21). Catalysed by glycerol-1-phosphatase: yutF (AHOG_19015).
Glycerol => sn-Glycerol 3-phosphate. ATP + Glycerol <=> ADP + sn-Glycerol 3-phosphate (R00847, EC 2.7.1.30). Catalysed by glycerol kinase: glpK (AHOG_24890).
1,2-Diacyl-sn-glycerol => Phosphatidate. ATP + 1,2-Diacyl-sn-glycerol <=> ADP + Phosphatidate (R02240, EC 2.7.1.107). Catalysed by diacylglycerol kinase (ATP): AHOG_26435.
Digalactosyl-diacylglycerol => 1,2-Diacyl-3-beta-D-galactosyl-sn-glycerol. Digalactosyl-diacylglycerol + H2O <=> 1,2-Diacyl-3-beta-D-galactosyl-sn-glycerol + D-Galactose (R04470, EC 3.2.1.22). Catalysed by alpha-galactosidase: rafA (AHOG_16380), agaA (AHOG_18410).
1,2-Diacyl-sn-glycerol => 1,2-Diacyl-3-alpha-D-glucosyl-sn-glycerol. UDP-glucose + 1,2-Diacyl-sn-glycerol <=> UDP + 1,2-Diacyl-3-alpha-D-glucosyl-sn-glycerol (R10850, EC 2.4.1.337). Catalysed by 1,2-diacylglycerol 3-alpha-glucosyltransferase: mgs (AHOG_18675).
Glycerone => Glycerone phosphate. Phosphoenolpyruvate + Glycerone <=> Pyruvate + Glycerone phosphate (R01012, EC 2.7.1.121). Catalysed by phosphoenolpyruvate---glycerone phosphotransferase subunit DhaK: dhaK (AHOG_06875); phosphoenolpyruvate---glycerone phosphotransferase subunit DhaL: dhaL (AHOG_06880); phosphoenolpyruvate---glycerone phosphotransferase subunit DhaM: dhaM (AHOG_06885).
D-Glyceraldehyde <=> D-Glycerate. D-Glyceraldehyde + NAD+ + H2O <=> D-Glycerate + NADH + H+ (R01752, EC 1.2.1.3). Catalysed by aldehyde dehydrogenase (NAD+): ald1 (AHOG_07450), aldA (AHOG_25250), puuC (AHOG_13525).
D-Glycerate => 2-Phospho-D-glycerate. D-Glycerate + ATP <=> 2-Phospho-D-glycerate + ADP (R08572, EC 2.7.1.165). Catalysed by glycerate 2-kinase: garK1 (AHOG_19255), garK2 (AHOG_22940).
Glycerol <=> D-Glyceraldehyde. Glycerol + NADP+ <=> D-Glyceraldehyde + NADPH + H+ (R01041, EC 1.1.1.2). Catalysed by alcohol dehydrogenase (NADP+): adhC2 (AHOG_23255).
